MapMan bin: Protein homeostasis > ubiquitin-proteasome system > membrane-associated protein degradation > ER-associated protein degradation (ERAD) > substrate processing
Species: Elaeis guineensis
Database: MapMan bin assignment (PLAZA 5.0)
Identifier: 19.2.4.2.3
Parent bin: Protein homeostasis > ubiquitin-proteasome system > membrane-associated protein degradation > ER-associated protein degradation (ERAD)
Child terms with annotated genes: Protein homeostasis > ubiquitin-proteasome system > membrane-associated protein degradation > ER-associated protein degradation (ERAD) > substrate processing > E4 multiubiquitination enzyme (UFD2) (2); Protein homeostasis > ubiquitin-proteasome system > membrane-associated protein degradation > ER-associated protein degradation (ERAD) > substrate processing > ubiquitin-binding adaptor (UFD3) (1); Protein homeostasis > ubiquitin-proteasome system > membrane-associated protein degradation > ER-associated protein degradation (ERAD) > substrate processing > deubiquinating protease (OTU1) (1); Protein homeostasis > ubiquitin-proteasome system > membrane-associated protein degradation > ER-associated protein degradation (ERAD) > substrate processing > deglycosylating peptide:N-glycanase (PNG1) (1)

Protein homeostasis > ubiquitin-proteasome system > membrane-associated protein degradation > ER-associated protein degradation (ERAD) > substrate processing > E4 multiubiquitination enzyme (UFD2) (2):
p5.00_sc00215_p0012, p5.00_sc00227_p0034

Protein homeostasis > ubiquitin-proteasome system > membrane-associated protein degradation > ER-associated protein degradation (ERAD) > substrate processing > ubiquitin-binding adaptor (UFD3) (1):
- p5.00_sc00026_p0095

Protein homeostasis > ubiquitin-proteasome system > membrane-associated protein degradation > ER-associated protein degradation (ERAD) > substrate processing > deubiquinating protease (OTU1) (1):
- p5.00_sc00668_p0003

Protein homeostasis > ubiquitin-proteasome system > membrane-associated protein degradation > ER-associated protein degradation (ERAD) > substrate processing > deglycosylating peptide:N-glycanase (PNG1) (1):
p5.00_sc00357_p0007
